Organism: Panicum hallii
Source: MapMan bin assignment (PLAZA 5.0)

Genes assigned to this bin (1):
- Pahal.3G222700

MapMan bin: Nutrient uptake > sulfur assimilation > sulfate assimilation > Fd-dependent sulfite reductase (SIR)
Identifier: 25.2.1.4
Parent bin: Nutrient uptake > sulfur assimilation > sulfate assimilation
